One carbon pool by folate - Weissella viridescens
KEGG pathway wvr00670
Organism: Weissella viridescens (Prokaryotes > Bacteria > Bacilli > Weissella)
Genes are placed on KEGG's reference pathway by orthology. The organism may not use every step.
Class: Metabolism > Metabolism of cofactors and vitamins

C1-unit interconversion, prokaryotes (module M00140, complete in this genome)
(1) Tetrahydrofolate <=> 5,10-Methylenetetrahydrofolate. 5,10-Methylenetetrahydrofolate + Glycine + H2O <=> Tetrahydrofolate + L-Serine (R00945, EC 2.1.2.1). Catalysed by glycine hydroxymethyltransferase: IE337_00660.
(2) 5,10-Methylenetetrahydrofolate <=> 5,10-Methenyltetrahydrofolate. 5,10-Methylenetetrahydrofolate + NADP+ <=> 5,10-Methenyltetrahydrofolate + NADPH (R01220, EC 1.5.1.5). Catalysed by methylenetetrahydrofolate dehydrogenase (NADP+) / methenyltetrahydrofolate cyclohydrolase: IE337_02395.
(3) 5,10-Methenyltetrahydrofolate <=> 10-Formyltetrahydrofolate. 5,10-Methenyltetrahydrofolate + H2O <=> 10-Formyltetrahydrofolate + H+ (R01655, EC 3.5.4.9). Catalysed by methylenetetrahydrofolate dehydrogenase (NADP+) / methenyltetrahydrofolate cyclohydrolase: IE337_02395.
(4) 10-Formyltetrahydrofolate <=> Tetrahydrofolate. Tetrahydrofolate + Formate + ATP <=> ADP + Orthophosphate + 10-Formyltetrahydrofolate (R00943, EC 6.3.4.3). Catalysed by formate--tetrahydrofolate ligase: IE337_04030.

Further reactions
  L-Methionine => S-Adenosyl-L-methionine. Orthophosphate + Diphosphate + S-Adenosyl-L-methionine <=> ATP + L-Methionine + H2O (R00177, EC 2.5.1.6). Catalysed by S-adenosylmethionine synthetase: IE337_07400.
  5,10-Methylenetetrahydrofolate <=> Dihydrofolate. dUMP + 5,10-Methylenetetrahydrofolate <=> Dihydrofolate + dTMP (R02101, EC 2.1.1.45). Catalysed by thymidylate synthase: IE337_07745.
  Dihydrofolate <=> Tetrahydrofolate. Tetrahydrofolate + NAD+ <=> Dihydrofolate + NADH + H+ (R00936, EC 1.5.1.3). Catalysed by dihydrofolate reductase: IE337_05305.
  Dihydrofolate <=> Tetrahydrofolate. Tetrahydrofolate + NADP+ <=> Dihydrofolate + NADPH + H+ (R00939, EC 1.5.1.3). Catalysed by dihydrofolate reductase: IE337_05305.
  5,10-Methylenetetrahydrofolate => 5-Methyltetrahydrofolate. 5-Methyltetrahydrofolate + NAD+ <=> 5,10-Methylenetetrahydrofolate + NADH + H+ (R07168, EC 1.5.1.54). Catalysed by methylenetetrahydrofolate reductase (NADH): IE337_04805.
  Folinic acid => 5,10-Methenyltetrahydrofolate. ATP + Folinic acid + H+ <=> ADP + Orthophosphate + 5,10-Methenyltetrahydrofolate (R02301, EC 6.3.3.2). Catalysed by 5-formyltetrahydrofolate cyclo-ligase: IE337_01550.
  5,10-Methenyltetrahydrofolate => Tetrahydrofolate. 5'-Phosphoribosylglycinamide + 5,10-Methenyltetrahydrofolate + H2O <=> 5'-Phosphoribosyl-N-formylglycinamide + Tetrahydrofolate (R04326, EC 2.1.2.2). Catalysed by phosphoribosylglycinamide formyltransferase 1: IE337_04015.
  10-Formyltetrahydrofolate <=> Tetrahydrofolate. 10-Formyltetrahydrofolate + 5'-Phosphoribosylglycinamide <=> Tetrahydrofolate + 5'-Phosphoribosyl-N-formylglycinamide (R04325, EC 2.1.2.2). Catalysed by phosphoribosylglycinamide formyltransferase 1: IE337_04015.
  10-Formyltetrahydrofolate <=> Tetrahydrofolate. 10-Formyltetrahydrofolate + 1-(5'-Phosphoribosyl)-5-amino-4-imidazolecarboxamide <=> Tetrahydrofolate + 1-(5'-Phosphoribosyl)-5-formamido-4-imidazolecarboxamide (R04560, EC 2.1.2.3). Catalysed by phosphoribosylaminoimidazolecarboxamide formyltransferase / IMP cyclohydrolase: purH (IE337_04020).
  Folate => Tetrahydrofolate. Tetrahydrofolate + 2 NAD+ <=> Folate + 2 NADH + 2 H+ (R00937, EC 1.5.1.3). Catalysed by dihydrofolate reductase: IE337_05305.
  Folate => Tetrahydrofolate. Tetrahydrofolate + 2 NADP+ <=> Folate + 2 NADPH + 2 H+ (R00940, EC 1.5.1.3). Catalysed by dihydrofolate reductase: IE337_05305.
  Folate <=> Dihydrofolate. Dihydrofolate + NAD+ <=> Folate + NADH + H+ (R02235, EC 1.5.1.3). Catalysed by dihydrofolate reductase: IE337_05305.
  Folate <=> Dihydrofolate. Dihydrofolate + NADP+ <=> Folate + NADPH + H+ (R02236, EC 1.5.1.3). Catalysed by dihydrofolate reductase: IE337_05305.

Modules complete in this genome
  C1-unit interconversion, prokaryotes (M00140)
